DTTP biosynthesis in Nitrincola tapanii

Class: Pyrimidine metabolism. Proteins placed by automatic annotation (unreviewed entries).

Member: thymidylate synthase (EC 2.1.1.45). Genes: thyA (E1H14_00305, A0A5A9W887)
  dUMP + (6R)-5,10-methylene-5,6,7,8-tetrahydrofolate = 7,8-dihydrofolate + dTMP [RHEA:12104]
